MapMan bin: Coenzyme metabolism > tetrapyrrol biosynthesis > chlorophyll metabolism > Mg-protoporphyrin IX O-methyltransferase
Species: Galdieria sulphuraria
Database: MapMan bin assignment (Mercator4 X4, Ensembl Plants 39)
Identifier: 7.12.6.2
Parent bin: Coenzyme metabolism > tetrapyrrol biosynthesis > chlorophyll metabolism

Genes assigned to this bin (1):
- Gasu_37430 (magnesium-protoporphyrin O-methyltransferase)
